Path2Models BMID000000140827: Biosynthesis of vancomycin group antibiotics
Organism: Sulfurovum sp. (strain NBC37-1)
1 reaction and 2 genes.
The model assigns no subsystems; reactions are grouped by the KEGG pathway of their KEGG reaction, so a group may be only a fragment of its pathway. Arrows are two-way because the pipeline did not curate directions.

- H2O + dTDP-4-dehydro-6-deoxy-alpha-D-glucose ⇌ dTDP-alpha-D-glucose in the intracellular. dTDPglucose 4,6-hydro-lyase (EC 4.2.1.46), encoded by SUN_1552 or MetaCyc_GH25_1574_MONOMER.

Genes: SUN_1552, MetaCyc_GH25_1574_MONOMER